AGORA2 Eggerthella lenta DSM 15644: Wood-Ljungdahl Pathway
Organism: Eggerthella lenta DSM 15644
6 reactions.

- CO2 + CoA + Reduced ferredoxin + Methylcorrinoid iron sulfur protein -> Acetyl-CoA + Corrinoid Iron sulfur protein + Oxidized ferredoxin + H2O + H+ in the cytosol. CODH/Acetyl-CoA synthase (Wood-Ljundahl) (EC 2.3.1.169), no gene assigned.
- 5-Methyltetrahydrofolate + Corrinoid Iron sulfur protein <-> Methylcorrinoid iron sulfur protein + 5,6,7,8-Tetrahydrofolate in the cytosol. Methyltetrahydrofolate:corrinoid/iron-sulfur protein methyltransferase (MeTr) (EC 2.1.1.258), no gene assigned.
- CO2 + Reduced ferredoxin <-> Oxidized ferredoxin + Formate + H+ in the cytosol. Formate Dehydrogenase(Ferredoxin dependent), no gene assigned.
- Reduced ferredoxin + H+ + NADPH <-> Oxidized ferredoxin + 2 Hydrogen + NADP+ in the cytosol. Ferredoxin NADPH linked hydrogenase, no gene assigned.
- Reduced ferredoxin + H+ + NADH <-> Oxidized ferredoxin + 2 Hydrogen + NAD+ in the cytosol. Ferredoxin NADH linked hydrogenase, no gene assigned.
- Oxidized ferredoxin + 3 H+ + 5,10-Methylenetetrahydrofolate + 2 NADH <-> 5-Methyltetrahydrofolate + Reduced ferredoxin + 2 NAD+ in the cytosol. 5,10-methylenetetrahydrofolate reductase (Ferredoxin) Electron bifurcating (EC 1.5.7.1), no gene assigned.